Oxidative phosphorylation - Brenneria goodwinii
KEGG pathway bgj00190
Organism: Brenneria goodwinii (Prokaryotes > Bacteria > Enterobacteria > Brenneria)
Genes are placed on KEGG's reference pathway by orthology. The organism may not use every step.
Class: Metabolism > Energy metabolism

Reactions
* Succinate + Quinone => Fumarate + Hydroquinone. Quinone + Succinate <=> Hydroquinone + Fumarate (R02164, EC 1.3.5.1). Catalysed by succinate dehydrogenase flavoprotein subunit: sdhA (AWC36_11920); succinate dehydrogenase iron-sulfur subunit: sdhB (AWC36_11915); succinate dehydrogenase cytochrome b subunit: AWC36_11930; succinate dehydrogenase membrane anchor subunit: sdhD (AWC36_11925); succinate dehydrogenase flavoprotein subunit: AWC36_21315, AWC36_22640; succinate dehydrogenase iron-sulfur subunit: AWC36_21310, AWC36_22655; succinate dehydrogenase subunit C: AWC36_21305, AWC36_22650; succinate dehydrogenase subunit D: AWC36_21300, AWC36_22645.
* Ubiquinone + NADH + H+ => Ubiquinol + NAD+. Ubiquinone + NADH + H+ + 4 H+ <=> Ubiquinol + NAD+ + 4 H+ (R11945, EC 7.1.1.2). Catalysed by NADH-quinone oxidoreductase subunit A: AWC36_03200; NADH-quinone oxidoreductase subunit B: AWC36_03205; NADH-quinone oxidoreductase subunit E: AWC36_03215; NADH-quinone oxidoreductase subunit F: AWC36_03220; NADH-quinone oxidoreductase subunit G: AWC36_03225; NADH-quinone oxidoreductase subunit H: AWC36_03230; NADH-quinone oxidoreductase subunit I: AWC36_03235; NADH-quinone oxidoreductase subunit J: AWC36_03240; NADH-quinone oxidoreductase subunit K: AWC36_03245; NADH-quinone oxidoreductase subunit L: AWC36_03250; NADH-quinone oxidoreductase subunit M: AWC36_03255; NADH-quinone oxidoreductase subunit N: AWC36_03260; NADH-quinone oxidoreductase subunit C/D: AWC36_03210.

Other genes on the map
* AWC36_05575: NADH dehydrogenase [K03885; EC 1.6.5.9]
* AWC36_12945: protoheme IX farnesyltransferase [K02257; EC 2.5.1.141]
* AWC36_12940: cytochrome o ubiquinol oxidase subunit IV [K02300]
* AWC36_12935: cytochrome o ubiquinol oxidase subunit III [K02299]
* AWC36_12930: cytochrome ubiquinol oxidase subunit I [K02298; EC 7.1.1.3]
* AWC36_12925: cytochrome ubiquinol oxidase subunit II [K02297; EC 7.1.1.3]
* AWC36_11890: cytochrome d terminal oxidase subunit 1 [K00425; EC 7.1.1.7]
* AWC36_11885: cytochrome d ubiquinol oxidase subunit 2 [K00426; EC 7.1.1.7]
* AWC36_11880: cyd operon protein YbgT [K00424; EC 7.1.1.7]
* AWC36_18405: ATP synthase subunit alpha [K02111; EC 7.1.2.2, 7.2.2.1]
* AWC36_18415: ATP synthase subunit beta [K02112; EC 7.1.2.2, 7.2.2.1]
* AWC36_18410: ATP F0F1 synthase subunit gamma [K02115]
* AWC36_18400: ATP F0F1 synthase subunit delta [K02113]
* atpC (AWC36_18420): ATP synthase F0F1 subunit epsilon [K02114]
* AWC36_18385: ATP synthase F0F1 subunit A [K02108]
* AWC36_18395: ATP F0F1 synthase subunit B [K02109]
* AWC36_18390: ATP F0F1 synthase subunit C [K02110]
* AWC36_00510: inorganic pyrophosphatase [K01507; EC 3.6.1.1]
* AWC36_02690: RNA degradosome polyphosphate kinase [K00937; EC 2.7.4.1]

Compounds on the reference map, across all species
H2O; ATP; NAD+; NADH; Oxygen; ADP; Orthophosphate; Diphosphate; Succinate; H+; Fumarate; Triphosphate

Modules complete in this genome
* Fumarate reductase, prokaryotes (M00150)
* Cytochrome bd ubiquinol oxidase (M00153)
* NADH:quinone oxidoreductase, prokaryotes (M00144)
* Succinate dehydrogenase, prokaryotes (M00149)
* Cytochrome o ubiquinol oxidase (M00417)
* F-type ATPase, prokaryotes and chloroplasts (M00157)
